# A6K274
Organism: Rattus norvegicus (translated from human by orthology)
Identifier: A6K274

Regulation collected from pathway and interaction resources:
- Myc (Myc proto-oncogene protein) induces transcription of A6K274 [DoRothEA-A, HTRI, HTRIdb, RegNetwork, TRED, DoRothEA confidence A; PMID 12747840]